Pathway: Quorum sensing - Enterococcus montenegrensis
KEGG pathway ems02024
Organism: Enterococcus montenegrensis (Prokaryotes > Bacteria > Bacilli > Enterococcus)
The steps and any description are KEGG's general ones. This genome's genes are matched to them by orthology.
Class: Cellular Processes > Cellular community - prokaryotes

Quorum sensing (QS) is a regulatory system that allows bacteria to share information about cell density and adjust gene expression accordingly. All QS bacteria produce and release chemical signal molecules called autoinducers (AIs) that increase in concentration as a function of cell density. The most commonly studied AIs belong to one of the following three categories: acylated homoserine lactones, also referred to as AI-1, used by Gram-negative bacteria; peptide signals, used by Gram-positive bacteria; and AI-2, used by both Gram-negative and Gram-positive bacteria. QS can be divided into at least 4 steps: production of AIs by the bacterial cell; release of AIs, either actively or passively, into the surrounding environment; recognition of AIs by specific receptors; and leading to changes in gene regulation once they exceed a threshold concentration. The processes controlled by QS include virulence, competence, conjugation, antibiotic production, motility, sporulation, and biofilm formation.

Interactions and regulation (reference wiring, genes placed by orthology)
- Key: -> activation, -| inhibition, => induced expression, =| repressed expression, --- binding, -+- dissociation, ..> indirect effect, -/- lost interaction, ... state change.
- Oxygen -> P3T75_02130 [ciaH]
- P3T75_02130 [ciaH] -> P3T75_02135 [ciaR] (phosphorylation)
- P3T75_02480 [luxS] is linked to R-THMF (relation type not given)

Genes
- P3T75_02480: S-ribosylhomocysteine lyase [K07173; EC 4.4.1.21]
- P3T75_10420: 3-deoxy-7-phosphoheptulonate synthase [K01626; EC 2.5.1.54]
- P3T75_11605: glutamate decarboxylase [K01580; EC 4.1.1.15]
- P3T75_09470: APC family permease [K20265]
- tyrP (P3T75_11300): tyrosine-tyramine antiporter [K20265]
- P3T75_12025: ABC transporter ATP-binding protein [K02052]
- P3T75_04345: ABC transporter substrate-binding protein [K01999]
- P3T75_04350: branched-chain amino acid ABC transporter permease [K01997]
- P3T75_04355: branched-chain amino acid ABC transporter permease [K01998]
- P3T75_04360: ABC transporter ATP-binding protein [K01995]
- P3T75_04365: ABC transporter ATP-binding protein [K01996]
- P3T75_02130: HAMP domain-containing sensor histidine kinase [K14982; EC 2.7.13.3]
- P3T75_02135: response regulator transcription factor [K14983]
- P3T75_13355: peptide ABC transporter substrate-binding protein [K15580]
- P3T75_13365: peptide ABC transporter substrate-binding protein [K15580]
- P3T75_13345: ABC transporter permease [K15581]
- P3T75_13340: ABC transporter permease [K15582]
- P3T75_13335: ABC transporter ATP-binding protein [K15583]
- P3T75_13330: ATP-binding cassette domain-containing protein [K10823]
- P3T75_01580: oligopeptide ABC transporter substrate-binding protein [K02035]
- P3T75_01570: ABC transporter permease [K02033]
- P3T75_01575: ABC transporter permease [K02034]
- P3T75_01560: ABC transporter ATP-binding protein [K02031]
- P3T75_01565: ATP-binding cassette domain-containing protein [K02032]
- lacD (P3T75_07790): tagatose-bisphosphate aldolase [K01635; EC 4.1.2.40]
- lacD (P3T75_04635): tagatose-bisphosphate aldolase [K01635; EC 4.1.2.40]
- lacD (P3T75_10255): tagatose-bisphosphate aldolase [K01635; EC 4.1.2.40]
- yidC (P3T75_08590): membrane protein insertase YidC [K03217]
- P3T75_00080: YidC/Oxa1 family membrane protein insertase [K03217]
- P3T75_00480: FMN-binding protein [K20379]
- secE (P3T75_03070): preprotein translocase subunit SecE [K03073]
- secG (P3T75_04260): preprotein translocase subunit SecG [K03075]
- secY (P3T75_01465): preprotein translocase subunit SecY [K03076]
- yajC (P3T75_02270): preprotein translocase subunit YajC [K03210]
- yajC (P3T75_03085): preprotein translocase subunit YajC [K03210]
- secA (P3T75_08895): preprotein translocase subunit SecA [K03070; EC 7.4.2.8]
- ftsY (P3T75_01600): signal recognition particle-docking protein FtsY [K03110]
- ffh (P3T75_04475): signal recognition particle protein [K03106; EC 3.6.5.4]

Compounds on the reference map, across all species
Oxygen; Orthophosphate; Sulfate; Succinate semialdehyde; 4-Aminobutanoate; L-Noradrenaline; L-Adrenaline; L-Fucose; N-Butyryl-L-homoserine lactone; N-(3-Oxooctanoyl)homoserine lactone; N-Heptanoylhomoserine lactone; N-(3-Hydroxy-7-cis-tetradecenoyl)homoserine lactone; 2-Heptyl-3-hydroxy-quinolone; AI-2; 3',5'-Cyclic diGMP; CAI-1; N-Acyl-L-homoserine lactone; cis-11-Methyl-2-dodecenoic acid; 2-Heptyl-4(1H)-quinolone; N-(4-Coumaroyl)-L-homoserine lactone; (4S)-4-Hydroxy-5-phosphooxypentane-2,3-dione; N-(3-Hydroxybutanoyl)-L-homoserine lactone; N-Hexanoyl-L-homoserine lactone; N-(3-Oxohexanoyl)-L-homoserine lactone; N-Octanoyl-L-homoserine lactone; N-3-Hydroxyoctanoyl-L-homoserine lactone; N-3-Oxo-dodecanoyl-L-homoserine lactone; cis-2-Dodecenoic acid; AIP-1; CSP; CSP; Blp; SHP2; SHP3; cCF10; iCF10; cAD1; iAD1; ComX pheromone; PhrA pentapeptide; PhrC pentapeptide; PhrE pentapeptide; PhrF pentapeptide; PhrG pentapeptide; PhrH pentapeptide; PhrK pentapeptide; NprX peptide; PapR peptide; AIP-2; AIP-3; AIP-4; AgrD peptide; AgrD1 peptide; GBAP; R-THMF

Related pathways
- Flagellar assembly
